A KEGG organism pathway
Organism: Arthrobacter citreus (Prokaryotes > Bacteria > Actinomycetota > Arthrobacter)
Projected from a reference pathway through KEGG orthologs, so not all of it need apply to this organism.

[Interactions and regulation (reference wiring, genes placed by orthology)]
- Oxygen activates HPK19_01450 [ciaH]/HPK19_06280 [ciaH].
- HPK19_01450 [ciaH]/HPK19_06280 [ciaH] activates HPK19_13825 [ciaR] by phosphorylation.
- HPK19_02700 [luxS] is linked to R-THMF (relation type not given).
- HPK19_17110 [spo0F] activates spo0A by phosphorylation.
- HPK19_23480 [spo0B] activates spo0A by phosphorylation.

[Genes]
- HPK19_13250: GTP cyclohydrolase II [K01497; EC 3.5.4.25]
- trpE (HPK19_16335): anthranilate synthase component I [K01657; EC 4.1.3.27]
- HPK19_16330: aminodeoxychorismate\/anthranilate synthase component II [K01658; EC 4.1.3.27]
- HPK19_06750: long-chain fatty acid--CoA ligase [K01897; EC 6.2.1.3]
- HPK19_07180: long-chain fatty acid--CoA ligase [K01897; EC 6.2.1.3]
- HPK19_11660: long-chain fatty acid--CoA ligase [K01897; EC 6.2.1.3]
- HPK19_12300: fatty acid--CoA ligase family protein [K01897; EC 6.2.1.3]
- HPK19_23100: AMP-binding protein [K01897; EC 6.2.1.3]
- HPK19_07295: branched-chain amino acid ABC transporter substrate-binding protein [K01999]
- HPK19_24100: ABC transporter ATP-binding protein [K02031]
- HPK19_17110: response regulator [K02490]
- secA (HPK19_16470): preprotein translocase subunit SecA [K03070; EC 7.4.2.8]
- secE (HPK19_18500): preprotein translocase subunit SecE [K03073]
- secG (HPK19_15755): preprotein translocase subunit SecG [K03075]
- secY (HPK19_18670): preprotein translocase subunit SecY [K03076]
- ffh (HPK19_09625): signal recognition particle protein [K03106; EC 3.6.5.4]
- ftsY (HPK19_09635): fused signal recognition particle receptor [K03110]
- yajC (HPK19_23625): preprotein translocase subunit YajC [K03210]
- yidC (HPK19_17855): YidC/Oxa1 family membrane protein insertase [K03217]
- hfq (HPK19_08585): host factor-I protein [K03666]
- HPK19_23480: sporulation protein [K06375; EC 2.7.-.-]
- HPK19_02700: S-ribosylhomocysteine lyase [K07173; EC 4.4.1.21]
- HPK19_05250: response regulator transcription factor [K07692]
- HPK19_16510: response regulator transcription factor [K07692]
- HPK19_21235: response regulator transcription factor [K07692]
- spo0A (HPK19_01695): sporulation transcription factor Spo0A [K07699]
- lsrF (HPK19_06230): 3-hydroxy-5-phosphonooxypentane-2,4-dione thiolase [K08321; EC 2.3.1.245]
- HPK19_16300: DMT family transporter [K09936]
- HPK19_16790: Crp/Fnr family transcriptional regulator [K10914]
- lsrK (HPK19_06240): autoinducer-2 kinase [K11216; EC 2.7.1.189]
- ribD (HPK19_13245): bifunctional diaminohydroxyphosphoribosylaminopyrimidine deaminase\/5-amino-6-(5-phosphoribosylamino)uracil reductase RibD [K11752; EC 3.5.4.26, 1.1.1.193]
- secDF (HPK19_23650): SecD/SecF fusion protein [K12257]
- HPK19_01450: HAMP domain-containing histidine kinase [K14982; EC 2.7.13.3]
- HPK19_06280: hypothetical protein [K14982; EC 2.7.13.3]
- HPK19_13825: response regulator transcription factor [K14983]
- HPK19_06545: amino acid permease [K20265]
- HPK19_06220: helix-turn-helix domain-containing protein [K20480]
- HPK19_12990: helix-turn-helix domain-containing protein [K20480]
- HPK19_13935: helix-turn-helix transcriptional regulator [K20480]
- HPK19_14190: hypothetical protein [K20480]
- HPK19_20245: helix-turn-helix transcriptional regulator [K20480]

The pathway described above: Quorum sensing - Arthrobacter citreus
KEGG pathway acit02024
Class: Cellular Processes > Cellular community - prokaryotes

Quorum sensing (QS) is a regulatory system that allows bacteria to share information about cell density and adjust gene expression accordingly. All QS bacteria produce and release chemical signal molecules called autoinducers (AIs) that increase in concentration as a function of cell density. The most commonly studied AIs belong to one of the following three categories: acylated homoserine lactones, also referred to as AI-1, used by Gram-negative bacteria; peptide signals, used by Gram-positive bacteria; and AI-2, used by both Gram-negative and Gram-positive bacteria. QS can be divided into at least 4 steps: production of AIs by the bacterial cell; release of AIs, either actively or passively, into the surrounding environment; recognition of AIs by specific receptors; and leading to changes in gene regulation once they exceed a threshold concentration. The processes controlled by QS include virulence, competence, conjugation, antibiotic production, motility, sporulation, and biofilm formation.
